Pathway: Phenylalanine metabolism - Mitsuaria sp. 7
KEGG pathway miu00360
Organism: Mitsuaria sp. 7 (Prokaryotes > Bacteria > Betaproteobacteria > Roseateles)
The steps and any description are KEGG's general ones. This genome's genes are matched to them by orthology.
Class: Metabolism > Amino acid metabolism

[Phenylacetate degradation, phenylaxetate => acetyl-CoA/succinyl-CoA (module M00878, partly present)]
Step 1: Phenylacetic acid => Phenylacetyl-CoA. ATP + Phenylacetic acid + CoA <=> AMP + Diphosphate + Phenylacetyl-CoA (R02539, EC 6.2.1.30). Catalysed by phenylacetate-CoA ligase: ABE85_00775.
Step 2: Phenylacetyl-CoA => 2-(1,2-Epoxy-1,2-dihydrophenyl)acetyl-CoA. Phenylacetyl-CoA + Oxygen + NADPH + H+ <=> 2-(1,2-Epoxy-1,2-dihydrophenyl)acetyl-CoA + H2O + NADP+ (R09838, EC 1.14.13.149). Catalysed by ring-1,2-phenylacetyl-CoA epoxidase subunit PaaA: ABE85_00780; ring-1,2-phenylacetyl-CoA epoxidase subunit PaaB: ABE85_00785; ring-1,2-phenylacetyl-CoA epoxidase subunit PaaC: ABE85_00790; ring-1,2-phenylacetyl-CoA epoxidase subunit PaaD: ABE85_00795; ring-1,2-phenylacetyl-CoA epoxidase subunit PaaE: ABE85_00800.
Step 3: 2-(1,2-Epoxy-1,2-dihydrophenyl)acetyl-CoA <=> 2-Oxepin-2(3H)-ylideneacetyl-CoA (R09837, EC 5.3.3.18). Catalysed by 2-(1,2-epoxy-1,2-dihydrophenyl)acetyl-CoA isomerase: ABE85_00765.
Step 4: 2-Oxepin-2(3H)-ylideneacetyl-CoA => 3-Oxo-5,6-dehydrosuberyl-CoA semialdehyde. 2-Oxepin-2(3H)-ylideneacetyl-CoA + H2O <=> 3-Oxo-5,6-dehydrosuberyl-CoA semialdehyde (R09836, EC 3.3.2.12). Catalysed by oxepin-CoA hydrolase / 3-oxo-5,6-dehydrosuberyl-CoA semialdehyde dehydrogenase: ABE85_00815.
Step 5: 3-Oxo-5,6-dehydrosuberyl-CoA semialdehyde => 3-Oxo-5,6-dehydrosuberyl-CoA. 3-Oxo-5,6-dehydrosuberyl-CoA semialdehyde + NADP+ + H2O <=> 3-Oxo-5,6-dehydrosuberyl-CoA + NADPH + H+ (R09820, EC 1.2.1.91). Catalysed by oxepin-CoA hydrolase / 3-oxo-5,6-dehydrosuberyl-CoA semialdehyde dehydrogenase: ABE85_00815.
Step 6: 3-Oxo-5,6-dehydrosuberyl-CoA => 5-Carboxy-2-pentenoyl-CoA. 3-Oxo-5,6-dehydrosuberyl-CoA + CoA <=> 5-Carboxy-2-pentenoyl-CoA + Acetyl-CoA (R09839, EC 2.3.1.223). Catalysed by 2-(1,2-epoxy-1,2-dihydrophenyl)acetyl-CoA isomerase: ABE85_00765.
Step 7: 5-Carboxy-2-pentenoyl-CoA => (3S)-3-Hydroxyadipyl-CoA. 5-Carboxy-2-pentenoyl-CoA + H2O <=> (3S)-3-Hydroxyadipyl-CoA (R06942, EC 4.2.1.17). Catalysed by enoyl-CoA hydratase: ABE85_17750.
Step 8: (3S)-3-Hydroxyadipyl-CoA => 3-Oxoadipyl-CoA. (3S)-3-Hydroxyadipyl-CoA + NAD+ <=> 3-Oxoadipyl-CoA + NADH + H+ (R06941, EC 1.1.1.157). Catalysed by 3-hydroxybutyryl-CoA dehydrogenase: ABE85_25355.
Step 9: 3-Oxoadipyl-CoA => Succinyl-CoA. Reaction R00829. No gene is listed for this step.

[Further reactions]
  trans-3-Hydroxycinnamate => trans-2,3-Dihydroxycinnamate. trans-3-Hydroxycinnamate + Oxygen + NADH + H+ <=> trans-2,3-Dihydroxycinnamate + H2O + NAD+ (R06787, EC 1.14.13.127). Catalysed by 3-(3-hydroxy-phenyl)propionate hydroxylase: ABE85_00305.
  3-(3-Hydroxyphenyl)propanoic acid => 3-(2,3-Dihydroxyphenyl)propanoate. 3-(3-Hydroxyphenyl)propanoic acid + Oxygen + NADH + H+ <=> 3-(2,3-Dihydroxyphenyl)propanoate + H2O + NAD+ (R06786, EC 1.14.13.127). Catalysed by 3-(3-hydroxy-phenyl)propionate hydroxylase: ABE85_00305.
  Phenylacetyl-CoA => Phenylacetic acid. Phenylacetyl-CoA + H2O <=> Phenylacetic acid + CoA (R09840, EC 3.1.2.-). Catalysed by acyl-CoA thioesterase: ABE85_00770.
  Phenylpyruvate <=> L-Phenylalanine. L-Phenylalanine + 2-Oxoglutarate <=> Phenylpyruvate + L-Glutamate (R00694, EC 2.6.1.57). Catalysed by aromatic-amino-acid transaminase: ABE85_10190, ABE85_21795.
  D-Phenylalanine => Phenylpyruvate. D-Phenylalanine + H2O + Quinone <=> Phenylpyruvate + Ammonia + Hydroquinone (R01374, EC 1.4.5.1). Catalysed by D-amino-acid dehydrogenase: ABE85_13840, ABE85_21785, ABE85_22135.
  D-Phenylalanine <=> Phenylpyruvate. D-Phenylalanine + 2-Oxoglutarate <=> Phenylpyruvate + D-Glutamate (R01582, EC 2.6.1.21). Catalysed by D-alanine transaminase: ABE85_25465.
  L-Phenylalanine => N-Acetyl-L-phenylalanine. Acetyl-CoA + L-Phenylalanine <=> CoA + N-Acetyl-L-phenylalanine (R00693, EC 2.3.1.53). Catalysed by L-phenylalanine/L-methionine N-acetyltransferase: ABE85_00025.
  L-Phenylalanine => 2-Phenylacetamide. L-Phenylalanine + Oxygen <=> 2-Phenylacetamide + CO2 (R00698, EC 1.11.1.21). Catalysed by catalase-peroxidase: ABE85_18925.
